A KEGG organism pathway
Organism: Alteromonas ulvae (Prokaryotes > Bacteria > other Gammaproteobacteria > Alteromonas)
Genes are placed on KEGG's reference pathway by orthology. The organism may not use every step.
Only part of this genome's gene assignments is listed here.

Reactions
Digalactosylceramide => Galactosylceramide. Digalactosylceramide + H2O <=> Galactosylceramide + D-Galactose (R04019, EC 3.2.1.22). Catalysed by alpha-galactosidase: ACOJR9_01495.
Lactosylceramide => Glucosylceramide. Lactosylceramide + H2O <=> Glucosylceramide + D-Galactose (R03355, EC 3.2.1.23). Catalysed by beta-galactosidase: ACOJR9_01595, ACOJR9_13625, ACOJR9_16085.
Gangliotriaosylceramide-II3 sulfate => Lactosylceramide sulfate. Gangliotriaosylceramide-II3 sulfate + H2O <=> Lactosylceramide sulfate + N-Acetyl-D-galactosamine (R12963, EC 3.2.1.52). Catalysed by hexosaminidase: ACOJR9_14300.
Globoside => alpha-D-Galactosyl-(1->4)-beta-D-galactosyl-(1->4)-beta-D-glucosyl-(1<->1)-ceramide. alpha-D-Galactosyl-(1->4)-beta-D-galactosyl-(1->4)-beta-D-glucosyl-(1<->1)-ceramide + N-Acetyl-D-galactosamine <=> Globoside + H2O (R04184, EC 3.2.1.52). Catalysed by hexosaminidase: ACOJR9_14300.
alpha-D-Galactosyl-(1->4)-beta-D-galactosyl-(1->4)-beta-D-glucosyl-(1<->1)-ceramide => Lactosylceramide. alpha-D-Galactosyl-(1->4)-beta-D-galactosyl-(1->4)-beta-D-glucosyl-(1<->1)-ceramide + H2O <=> D-Galactose + Lactosylceramide (R03618, EC 3.2.1.22). Catalysed by alpha-galactosidase: ACOJR9_01495.
N-Acetyl-D-galactosaminyl-(N-acetylneuraminyl)-D-galactosyl-D-glucosylceramide => GM3. N-Acetyl-D-galactosaminyl-(N-acetylneuraminyl)-D-galactosyl-D-glucosylceramide + H2O <=> GM3 + N-Acetyl-D-galactosamine (R04586, EC 3.2.1.52). Catalysed by hexosaminidase: ACOJR9_14300.
GA2 => Lactosylceramide. GA2 + H2O <=> Lactosylceramide + N-Acetyl-D-galactosamine (R03492, EC 3.2.1.52). Catalysed by hexosaminidase: ACOJR9_14300.

This pathway is Sphingolipid metabolism - Alteromonas ulvae.
KEGG pathway auv00600
Class: Metabolism > Lipid metabolism
